# Cell division > cytokinesis > phragmoplast disassembly > Katanin ATP-dependent microtubule severing complex > catalytic component KTN1

Organism: Arabidopsis thaliana
Source: MapMan bin assignment (MapMan store resource 532)

Genes assigned to this bin (1):
- ERH3 (P-loop containing nucleoside triphosphate hydrolases superfamily protein)

Identifier: 13.4.4.2.1
Parent bin: Cell division > cytokinesis > phragmoplast disassembly > Katanin ATP-dependent microtubule severing complex
